L-leucine biosynthesis in Sesamum indicum

Class: Amino-acid biosynthesis. Proteins placed by automatic annotation (unreviewed entries).

Sub-pathway: L-leucine from 3-methyl-2-oxobutanoate
Step 1 of 4: 2-isopropylmalate synthase (EC 2.3.3.13). Genes: LOC105158757 (A0A6I9SWP2), LOC105166490 (A0A6I9TJ37)
  3-methyl-2-oxobutanoate + acetyl-CoA + H2O = (2S)-2-isopropylmalate + CoA + H(+) [RHEA:21524]
Step 3 of 4: 3-isopropylmalate dehydrogenase (EC 1.1.1.85). Genes: LOC105158342 (A0A6I9SZR8)
  (2R,3S)-3-isopropylmalate + NAD(+) = 4-methyl-2-oxopentanoate + CO2 + NADH [RHEA:32271]

Not placed at a step:
Other members. Genes: LOC105158613 (A0A6I9STN6), LOC105171812 (A0A6I9TYK6)
